Organism: Eucalyptus grandis
Source: MapMan bin assignment (PLAZA 5.0)

Genes assigned to this bin (2):
- LOC104417768 (DEAD-box ATP-dependent RNA helicase 20)
- LOC104423028 (DEAD-box ATP-dependent RNA helicase 20)

MapMan bin: RNA processing > pre-mRNA splicing > U2-type-intron-specific major spliceosome > U1 small nuclear ribonucleoprotein particle (snRNP) > pre-mRNA splicing regulator (DDX5)
Identifier: 16.2.1.1.4
Parent bin: RNA processing > pre-mRNA splicing > U2-type-intron-specific major spliceosome > U1 small nuclear ribonucleoprotein particle (snRNP)
